Organism: Devosia epidermidihirudinis. Proteins placed by automatic annotation (unreviewed entries).

Sub-pathway: D-ribose 5-phosphate from D-ribulose 5-phosphate (non-oxidative stage)
Step 1 of 1: ribose-5-phosphate isomerase (EC 5.3.1.6). Genes: rpiA (WH87_06535, A0A0F5QGB2)
  aldehydo-D-ribose 5-phosphate = D-ribulose 5-phosphate [RHEA:14657]

Sub-pathway: D-glyceraldehyde 3-phosphate and beta-D-fructose 6-phosphate from D-ribose 5-phosphate and D-xylulose 5-phosphate (non-oxidative stage)
Step 2 of 3: transaldolase (EC 2.2.1.2). Genes: tal (WH87_17315, A0A0F5Q5I5)
  D-sedoheptulose 7-phosphate + D-glyceraldehyde 3-phosphate = D-erythrose 4-phosphate + beta-D-fructose 6-phosphate [RHEA:17053]

Sub-pathway: D-ribulose 5-phosphate from D-glucose 6-phosphate (oxidative stage)
Step 1 of 3: glucose-6-phosphate dehydrogenase (NADP(+)) (EC 1.1.1.49); glucose-6-phosphate dehydrogenase [NAD(P)(+)] (EC 1.1.1.363). Genes: zwf (WH87_17640, A0A0F5Q3A1), zwf (WH87_15275, A0A0F5Q4Q9)
  D-glucose 6-phosphate + NADP(+) = 6-phospho-D-glucono-1,5-lactone + NADPH + H(+) [RHEA:15841]
Step 2 of 3: 6-phosphogluconolactonase (EC 3.1.1.31). Genes: pgl (WH87_17645, A0A0F5Q386)
  6-phospho-D-glucono-1,5-lactone + H2O = 6-phospho-D-gluconate + H(+) [RHEA:12556]
Step 3 of 3: phosphogluconate dehydrogenase (NADP(+)-dependent, decarboxylating) (EC 1.1.1.44). Genes: WH87_13305 (A0A0F5Q9C2)
  6-phospho-D-gluconate + NADP(+) = D-ribulose 5-phosphate + CO2 + NADPH [RHEA:10116]

Not placed at a step:
Other members. Genes: WH87_15270 (A0A0F5Q4S7)

Pathway: pentose phosphate pathway (carbohydrate degradation) in Devosia epidermidihirudinis.
